Organism: Rattus norvegicus (translated from human by orthology)

Regulation collected from pathway and interaction resources:
A0A0G2JSI8 regulates transcription of [this gene product] [HTRIdb; PMID 20610535]
Myc (Myc proto-oncogene protein) induces transcription of [this gene product] [DoRothEA-A, HTRI, HTRIdb, RegNetwork, TRED, DoRothEA confidence A; PMID 12747840]
Binding partners, no direction known: [this gene product] [DIP, IntAct; PMID 16084386, 12374855]

Target: A6JQC8
Identifier: A6JQC8